Peptidoglycan biosynthesis in Halomonas urumqiensis

Class: Cell wall biogenesis. Proteins placed by automatic annotation (unreviewed entries).

Member: D-alanine--D-alanine ligase (EC 6.3.2.4). Genes: ddl (C1H70_12090, A0A2N7UGH3)
  2 D-alanine + ATP = D-alanyl-D-alanine + ADP + phosphate + H(+) [RHEA:11224]
Member: UDP-N-acetylmuramate dehydrogenase (EC 1.3.1.98). Genes: murB (C1H70_12200, A0A2N7UGH5)
  UDP-N-acetyl-alpha-D-muramate + NADP(+) = UDP-N-acetyl-3-O-(1-carboxyvinyl)-alpha-D-glucosamine + NADPH + H(+) [RHEA:12248]
Member: glutamate racemase (EC 5.1.1.3). Genes: murI (C1H70_17895, A0A2N7UDZ6)
  L-glutamate = D-glutamate [RHEA:12813]
Member: UDP-N-acetylmuramoyl-L-alanine--D-glutamate ligase (EC 6.3.2.9). Genes: murD (C1H70_12070, A0A2N7UGG4)
  UDP-N-acetyl-alpha-D-muramoyl-L-alanine + D-glutamate + ATP = UDP-N-acetyl-alpha-D-muramoyl-L-alanyl-D-glutamate + ADP + phosphate + H(+) [RHEA:16429]
Member: UDP-N-acetylglucosamine 1-carboxyvinyltransferase (EC 2.5.1.7). Genes: murA (C1H70_11940, A0A2N7UG89)
  phosphoenolpyruvate + UDP-N-acetyl-alpha-D-glucosamine = UDP-N-acetyl-3-O-(1-carboxyvinyl)-alpha-D-glucosamine + phosphate [RHEA:18681]
Member: UDP-N-acetylmuramate--L-alanine ligase (EC 6.3.2.8). Genes: murC (C1H70_12085, A0A2N7UGF6)
  UDP-N-acetyl-alpha-D-muramate + L-alanine + ATP = UDP-N-acetyl-alpha-D-muramoyl-L-alanine + ADP + phosphate + H(+) [RHEA:23372]
Member: UDP-N-acetylmuramoyl-L-alanyl-D-glutamate--2,6-diaminopimelate ligase (EC 6.3.2.13). Genes: murE (C1H70_12055, A0A2N7UGA2)
  UDP-N-acetyl-alpha-D-muramoyl-L-alanyl-D-glutamate + meso-2,6-diaminopimelate + ATP = UDP-N-acetyl-alpha-D-muramoyl-L-alanyl-gamma-D-glutamyl-meso-2,6-diaminopimelate + ADP + phosphate + H(+) [RHEA:23676]
Member: peptidoglycan glycosyltransferase (EC 2.4.99.28). Genes: mtgA (C1H70_14710, A0A2N7UC73), mrdB (C1H70_13015, A0A2N7UFM3), ftsW (C1H70_12075, A0A2N7UGG0), C1H70_08795 (A0A2N7UIQ2)
  [GlcNAc-(1->4)-Mur2Ac(oyl-L-Ala-gamma-D-Glu-L-Lys-D-Ala-D-Ala)](n)-di-trans,octa-cis-undecaprenyl diphosphate + beta-D-GlcNAc-(1->4)-Mur2Ac(oyl-L-Ala-gamma-D-Glu-L-Lys-D-Ala-D-Ala)-di-trans,octa-cis-undecaprenyl diphosphate = [GlcNAc-(1->4)-Mur2Ac(oyl-L-Ala-gamma-D-Glu-L-Lys-D-Ala-D-Ala)](n+1)-di-trans,octa-cis-undecaprenyl diphosphate + di-trans,octa-cis-undecaprenyl diphosphate + H(+) [RHEA:23708]
Member: UDP-N-acetylmuramoyl-tripeptide--D-alanyl-D-alanine ligase (EC 6.3.2.10). Genes: murF (C1H70_12060, A0A2N7UGA4)
  D-alanyl-D-alanine + UDP-N-acetyl-alpha-D-muramoyl-L-alanyl-gamma-D-glutamyl-meso-2,6-diaminopimelate + ATP = UDP-N-acetyl-alpha-D-muramoyl-L-alanyl-gamma-D-glutamyl-meso-2,6-diaminopimeloyl-D-alanyl-D-alanine + ADP + phosphate + H(+) [RHEA:28374]
Member: phospho-N-acetylmuramoyl-pentapeptide-transferase (EC 2.7.8.13). Genes: mraY (C1H70_12065, A0A2N7UGC6)
  UDP-N-acetyl-alpha-D-muramoyl-L-alanyl-gamma-D-glutamyl-meso-2,6-diaminopimeloyl-D-alanyl-D-alanine + di-trans,octa-cis-undecaprenyl phosphate = di-trans,octa-cis-undecaprenyl diphospho-N-acetyl-alpha-D-muramoyl-L-alanyl-D-glutamyl-meso-2,6-diaminopimeloyl-D-alanyl-D-alanine + UMP [RHEA:28386]
Member: undecaprenyldiphospho-muramoylpentapeptide beta-N-acetylglucosaminyltransferase (EC 2.4.1.227). Genes: murG (C1H70_12080, A0A2N7UGK2)
  di-trans,octa-cis-undecaprenyl diphospho-N-acetyl-alpha-D-muramoyl-L-alanyl-D-glutamyl-meso-2,6-diaminopimeloyl-D-alanyl-D-alanine + UDP-N-acetyl-alpha-D-glucosamine = di-trans,octa-cis-undecaprenyl diphospho-[N-acetyl-alpha-D-glucosaminyl-(1->4)]-N-acetyl-alpha-D-muramoyl-L-alanyl-D-glutamyl-meso-2,6-diaminopimeloyl-D-alanyl-D-alanine + UDP + H(+) [RHEA:31227]
Other members. Genes: C1H70_17120 (A0A2N7UE18), mrdA (C1H70_13010, A0A2N7UFL1), C1H70_13130 (A0A2N7UFN8), C1H70_13120 (A0A2N7UFP3), C1H70_13030 (A0A2N7UFX7), ftsI (C1H70_12050, A0A2N7UGC3), mviN (C1H70_09885, A0A2N7UI86), C1H70_05405 (A0A2N7ULR7)
